Gluconeogenesis in Caldisphaera lagunensis DSM 15908

Class: Carbohydrate biosynthesis. Proteins placed by automatic annotation (unreviewed entries).

Member: fructose-bisphosphatase (EC 3.1.3.11); fructose-bisphosphate aldolase (EC 4.1.2.13). Genes: fbp (Calag_1168, L0ABT5)
  beta-D-fructose 1,6-bisphosphate + H2O = beta-D-fructose 6-phosphate + phosphate [RHEA:11064]
  beta-D-fructose 1,6-bisphosphate = D-glyceraldehyde 3-phosphate + dihydroxyacetone phosphate [RHEA:14729]
Member: pyruvate, water dikinase (EC 2.7.9.2). Genes: Calag_1546 (L0ACU0)
  pyruvate + ATP + H2O = phosphoenolpyruvate + AMP + phosphate + 2 H(+) [RHEA:11364]
Member: triose-phosphate isomerase (EC 5.3.1.1). Genes: tpiA (Calag_1167, L0AAE9)
  D-glyceraldehyde 3-phosphate = dihydroxyacetone phosphate [RHEA:18585]
